RNA biosynthesis > DNA-dependent RNA polymerase (Pol) complexes > Pol II catalytic components > subunit 2
Quercus lobata, MapMan bin assignment (PLAZA 5.0)

Identifier: 15.1.2.2
Parent bin: RNA biosynthesis > DNA-dependent RNA polymerase (Pol) complexes > Pol II catalytic components

Genes assigned to this bin (1):
- NRPB2 (DNA-directed RNA polymerase family protein)
